A KEGG organism pathway
Organism: Streptomyces chartreusis (Prokaryotes > Bacteria > Actinomycetota > Streptomyces)
The steps and any description are KEGG's general ones. This genome's genes are matched to them by orthology.

## Reaction sequence 1 (genes listed for only part of it)
1. Pyruvate => (R)-2-Methylmalate. Reaction R07399. No gene is listed for this step.
2. (R)-2-Methylmalate <=> 2-Methylmaleate. (R)-2-Methylmalate <=> 2-Methylmaleate + H2O (R03896, EC 4.2.1.35). Catalysed by 3-isopropylmalate/(R)-2-methylmalate dehydratase large subunit: leuC (CP983_12830); 3-isopropylmalate/(R)-2-methylmalate dehydratase small subunit: leuD (CP983_12825).
3. 2-Methylmaleate <=> D-erythro-3-Methylmalate. 2-Methylmaleate + H2O <=> D-erythro-3-Methylmalate (R03898, EC 4.2.1.35). Catalysed by 3-isopropylmalate/(R)-2-methylmalate dehydratase large subunit: leuC; 3-isopropylmalate/(R)-2-methylmalate dehydratase small subunit: leuD.
4. D-erythro-3-Methylmalate <=> 2-Oxobutanoate. 2-Oxobutanoate + CO2 + NADH + H+ <=> D-erythro-3-Methylmalate + NAD+ (R00994, EC 1.1.1.85). Catalysed by 3-isopropylmalate dehydrogenase: CP983_13040.

## Further reactions
  Pyruvate => Parapyruvate. Parapyruvate <=> 2 Pyruvate (R00008, EC 4.1.3.17). Catalysed by 4-hydroxy-4-methyl-2-oxoglutarate aldolase: CP983_05330.
  Pyruvate => (S)-2-Acetolactate. (S)-2-Acetolactate + CO2 <=> 2 Pyruvate (R00226, EC 2.2.1.6). Catalysed by acetolactate synthase I/II/III large subunit: CP983_39965, CP983_01130, CP983_02295, CP983_13110, CP983_27475; acetolactate synthase I/III small subunit: ilvN (CP983_13105).
  Itaconate <=> Itaconyl-CoA. ATP + Itaconate + CoA <=> ADP + Orthophosphate + Itaconyl-CoA (R02404, EC 6.2.1.5). Catalysed by succinyl-CoA synthetase alpha subunit: sucD (CP983_07550), sucD (CP983_16825); succinyl-CoA synthetase beta subunit: CP983_07555, CP983_16830.
  Itaconyl-CoA <=> Itaconate. Succinyl-CoA + Itaconate <=> Succinate + Itaconyl-CoA (R02407, EC 2.8.3.-). Catalysed by itaconate CoA-transferase: CP983_03930.
  (S)-2-Methylmalate <=> (3S)-Citramalyl-CoA. Succinyl-CoA + (S)-2-Methylmalate <=> Succinate + (3S)-Citramalyl-CoA (R03154, EC 2.8.3.22). Catalysed by itaconate CoA-transferase: CP983_03930.

Name of this pathway: C5-Branched dibasic acid metabolism - Streptomyces chartreusis
KEGG pathway scha00660
Class: Metabolism > Carbohydrate metabolism
